# Protein translocation > nucleus > nucleocytoplasmic transport > nuclear pore complex (NPC) > linker subcomplex > scaffold nucleoporin (NUP88)

Organism: Marchantia polymorpha
Source: MapMan bin assignment (PLAZA 5.0)

Genes assigned to this bin (1):
- Mapoly0043s0044

Identifier: 23.5.1.1.3.2
Parent bin: Protein translocation > nucleus > nucleocytoplasmic transport > nuclear pore complex (NPC) > linker subcomplex
